Parabacteroides distasonis ATCC 8503

Carbohydrate-active enzymes of this genome, by CAZy family (locus or protein name [GenBank protein]).
Taxonomy ID: 435591
Lineage: cellular organisms; Bacteria; Pseudomonadati; FCB group; Bacteroidota/Chlorobiota group; Bacteroidota; Bacteroidia; Bacteroidales; Tannerellaceae; Parabacteroides; Parabacteroides distasonis
Glycoside Hydrolases (GH) in 109 proteins; GlycosylTransferases (GT) in 93 proteins; Carbohydrate Esterases (CE) in 7 proteins; Carbohydrate-Binding Modules (CBM) in 13 proteins

GH2
  BDI_3381 [ABR45084.1]
  BDI_3121 [ABR44827.1]
  BDI_3120 [ABR44826.1]
  BDI_3103 [ABR44809.1]
  BDI_0230 [ABR42015.1]
  BDI_0474 [ABR42251.1]
  BDI_0983 [ABR42751.1]
  BDI_1422 [ABR43180.1]
  BDI_1976 [ABR43711.1]
GH3
  BDI_3104 [ABR44810.1]
  BDI_3068 [ABR44774.1]
  BDI_3067 [ABR44773.1]
  BDI_0369 [ABR42147.1]
  BDI_1208 [ABR42969.1]
  BDI_2428 [ABR44153.1]
  BDI_2338 [ABR44063.1]
GH13
  BDI_3774 [ABR45461.1]
  BDI_3540 [ABR45241.1]
  BDI_0930 [ABR42698.1]
  BDI_0931 [ABR42699.1]
  BDI_2743 [ABR44457.1]
  BDI_2746 [ABR44460.1]
GH15
  BDI_3926 [ABR45606.1]
GH16
  BDI_3060 [ABR44766.1]
GH20
  BDI_2947 [ABR44655.1]
  BDI_0050 [ABR41845.1]
  BDI_0665 [ABR42441.1]
  BDI_1272 [ABR43032.1]
  BDI_1426 [ABR43184.1]
  BDI_2521 [ABR44241.1]
GH23
  BDI_0819 [ABR42589.1]
  BDI_1029 [ABR42795.1]
GH23+CBM50+CBM50
  BDI_2556 [ABR44275.1]
GH24
  BDI_3881 [ABR45562.1]
GH26
  BDI_0060 [ABR41855.1]
GH28
  BDI_2467 [ABR44187.1]
GH29
  BDI_2739 [ABR44453.1]
GH30
  BDI_3785 [ABR45472.1]
  BDI_1787 [ABR43532.1]
GH31
  BDI_3541 [ABR45242.1]
  BDI_3102 [ABR44808.1]
GH32
  BDI_3373 [ABR45076.1]
GH35
  BDI_1518 [ABR43273.1]
GH36
  BDI_0089 [ABR41884.1]
  BDI_0447 [ABR42225.1]
GH38
  BDI_0244 [ABR42029.1]
GH43
  BDI_3069 [ABR44775.1]
  BDI_3065 [ABR44771.1]
  BDI_1339 [ABR43098.1]
  BDI_1752 [ABR43499.1]
  BDI_2400 [ABR44125.1]
GH43+CBM91
  BDI_2179 [ABR43910.1]
GH51
  BDI_1274 [ABR43034.1]
  BDI_1564 [ABR43319.1]
  BDI_1938 [ABR43673.1]
GH57
  BDI_0210 [ABR41997.1]
GH63
  BDI_3179 [ABR44885.1]
GH73
  BDI_1293 [ABR43053.1]
  BDI_1513 [ABR43268.1]
GH73+CBM50
  BDI_2100 [ABR43831.1]
GH76
  BDI_1673 [ABR43425.1]
GH78
  BDI_3139 [ABR44845.1]
  BDI_1317 [ABR43077.1]
  BDI_1318 [ABR43078.1]
  BDI_1319 [ABR43079.1]
  BDI_1649 [ABR43401.1]
  BDI_2414 [ABR44139.1]
GH84
  BDI_1142 [ABR42905.1]
GH92
  BDI_3387 [ABR45090.1]
  BDI_3181 [ABR44887.1]
  BDI_3144 [ABR44850.1]
  BDI_3143 [ABR44849.1]
  BDI_3140 [ABR44846.1]
  BDI_0666 [ABR42442.1]
  BDI_1618 [ABR43370.1]
  BDI_1619 [ABR43371.1]
  BDI_1620 [ABR43372.1]
  BDI_1627 [ABR43379.1]
  BDI_1756 [ABR43503.1]
  BDI_2183 [ABR43914.1]
  BDI_2731 [ABR44450.1]
  BDI_2332 [ABR44057.1]
GH95
  BDI_2423 [ABR44148.1]
GH97
  BDI_3129 [ABR44835.1]
  BDI_2880 [ABR44588.1]
  BDI_0535 [ABR42311.1]
GH109
  BDI_1155 [ABR42918.1]
GH110
  BDI_2833 [ABR44546.1]
GH116
  BDI_3128 [ABR44834.1]
GH123
  BDI_2427 [ABR44152.1]
  BDI_1684 [ABR43436.1]
GH125
  BDI_0361 [ABR42144.1]
GH127
  BDI_3335 [ABR45039.1]
GH130
  BDI_0059 [ABR41854.1]
  BDI_3141 [ABR44847.1]
  BDI_0634 [ABR42410.1]
GH133
  BDI_0208 [ABR41995.1]
GH140
  BDI_2466 [ABR44186.1]
GH144
  β-1,2-glucooligosaccharide sophorohydrolase (BDI_3064) [ABR44770.1]
  BDI_3066 [ABR44772.1]
GH171
  BDI_3709 [ABR45401.1]
GH172
  BDI_2465 [ABR44185.1]
GH177
  BDI_3844 [ABR45528.1]
GHnc
  BDI_3296 [ABR45001.1]
GT1
  BDI_3767 [ABR45454.1]
  BDI_3206 [ABR44911.1]
GT2
  BDI_3945 [ABR45624.1]
  BDI_3652 [ABR45350.1]
  BDI_3232 [ABR44937.1]
  BDI_3229 [ABR44934.1]
  BDI_3227 [ABR44932.1]
  BDI_3041 [ABR44748.1]
  BDI_2931 (fragment) [ABR44639.1]
  BDI_2929 [ABR44637.1]
  BDI_2812 [ABR44525.1]
  BDI_2787 [ABR44500.1]
  BDI_2778 [ABR44491.1]
  BDI_0046 [ABR41841.1]
  BDI_0175 [ABR41965.1]
  BDI_0301 [ABR42086.1]
  BDI_1280 [ABR43040.1]
  BDI_1287 [ABR43047.1]
  BDI_1295 [ABR43055.1]
  BDI_1296 [ABR43056.1]
  BDI_1302 [ABR43062.1]
  BDI_1344 [ABR43103.1]
  BDI_1411 [ABR43169.1]
  BDI_1433 [ABR43190.1]
  BDI_1542 [ABR43297.1]
  BDI_1584 (fragment) [ABR43339.1]
  BDI_1651 [ABR43403.1]
  BDI_1839 [ABR43576.1]
  BDI_1844 [ABR43581.1]
  BDI_2204 [ABR43935.1]
  BDI_2211 [ABR43942.1]
  BDI_2213 [ABR43944.1]
  BDI_2214 [ABR43945.1]
GT3
  BDI_2004 [ABR43739.1]
GT4
  BDI_3237 [ABR44942.1]
  BDI_3233 [ABR44938.1]
  BDI_3231 [ABR44936.1]
  BDI_3228 [ABR44933.1]
  BDI_3166 [ABR44872.1]
  BDI_2928 [ABR44636.1]
  BDI_2816 [ABR44529.1]
  BDI_2815 [ABR44528.1]
  BDI_2781 [ABR44494.1]
  BDI_2780 [ABR44493.1]
  BDI_0033 [ABR41828.1]
  BDI_0039 [ABR41834.1]
  BDI_0209 [ABR41996.1]
  BDI_0437 [ABR42215.1]
  BDI_0575 [ABR42351.1]
  BDI_1281 [ABR43041.1]
  BDI_1406 [ABR43164.1]
  BDI_1409 [ABR43167.1]
  BDI_1469 [ABR43226.1]
  BDI_1470 [ABR43227.1]
  BDI_1576 [ABR43331.1]
  BDI_1582 [ABR43337.1]
  BDI_1842 [ABR43579.1]
  BDI_2206 [ABR43937.1]
  BDI_2207 [ABR43938.1]
  BDI_2216 [ABR43947.1]
  BDI_2776 [ABR44489.1]
  BDI_0034 [ABR41829.1]
GT5
  BDI_0212 (possible fragment) [ABR41999.1]
GT8
  BDI_3234 [ABR44939.1]
GT9
  BDI_2819 [ABR44532.1]
GT10
  BDI_2785 [ABR44498.1]
GT19
  BDI_2636 [ABR44355.1]
GT20
  BDI_3927 [ABR45607.1]
GT26
  BDI_0042 [ABR41837.1]
GT28
  BDI_2487 [ABR44207.1]
GT30
  BDI_2288 [ABR44014.1]
GT32
  BDI_3159 [ABR44865.1]
  BDI_1286 [ABR43046.1]
GT35
  BDI_2005 [ABR43740.1]
GT51
  BDI_0528 [ABR42304.1]
  BDI_0932 [ABR42700.1]
  BDI_1056 [ABR42822.1]
  BDI_1818 [ABR43557.1]
GT119
  BDI_1880 [ABR43615.1]
  BDI_2488 [ABR44208.1]
GT121
  BDI_3437 [ABR45139.1]
GT122
  BDI_0561 [ABR42337.1]
  BDI_0302 [ABR42087.1]
GT128
  BDI_1468 [ABR43225.1]
GT129
  BDI_1410 [ABR43168.1]
  BDI_1843 [ABR43580.1]
GTnc
  BDI_2782 [ABR44495.1]
  BDI_0571 [ABR42347.1]
  BDI_1297 [ABR43057.1]
  BDI_2023 [ABR43756.1]
  BDI_1456 [ABR43213.1]
GTnc+GT32
  BDI_2922 [ABR44630.1]
CE4
  BDI_3078 [ABR44784.1]
CE9
  BDI_3152 [ABR44858.1]
  BDI_0236 [ABR42021.1]
  BDI_0237 [ABR42022.1]
CE11
  BDI_2105 [ABR43836.1]
CE20
  BDI_2948 [ABR44656.1]
  BDI_0056 [ABR41851.1]
CBM20+CBMnc+GH77
  BDI_0003 [ABR41798.1]
CBM32+GH2
  BDI_3021 [ABR44729.1]
CBM48+GH13
  BDI_1726 [ABR43473.1]
CBM50+CBM50
  BDI_2698 [ABR44417.1]
CBM50+CBM50+CBM50
  BDI_0817 [ABR42587.1]
CBM51
  BDI_2463 [ABR44183.1]
CBM93+GH33
  BDI_2946 [ABR44654.1]
CBMnc
  BDI_3446 [ABR45148.1]
CBMnc+GH78
  BDI_1796 [ABR43536.1]